One subsystem of EMBL GEMs Halomonas elongata HEK1, a genome-scale metabolic model of Halomonas elongata HEK1: 3 reactions and 2 genes.
The model file names no subsystems; reactions are grouped by the subsystem or pathway that their identifiers have in BiGG, VMH, KEGG or MetaCyc, so a group may be only a fragment of its pathway.

- Isocitrate => Glyoxylate + Succinate in the cytosol. Isocitrate lyase (EC 4.1.3.1), no gene assigned.
- L-Malate + NAD+ => CO2 + NADH + Pyruvate in the cytosol. Malic enzyme (NAD) (EC 1.1.1.39), encoded by WP_013333519.1.
- ATP + Oxaloacetate => ADP + CO2 + Phosphoenolpyruvate in the cytosol. Phosphoenolpyruvate carboxykinase (EC 4.1.1.49), encoded by WP_065240951.1.

Genes: WP_013333519.1, WP_065240951.1

Subsystem: Anaplerotic Reactions